1-deoxy-D-xylulose 5-phosphate biosynthesis in [Brevibacterium] flavum

Class: Metabolic intermediate biosynthesis. Proteins placed by automatic annotation (unreviewed entries).

Sub-pathway: 1-deoxy-D-xylulose 5-phosphate from D-glyceraldehyde 3-phosphate and pyruvate
Step 1 of 1: 1-deoxy-D-xylulose-5-phosphate synthase (EC 2.2.1.7). Genes: dxs (YH66_08865, A0A0F6Z6R6)
  D-glyceraldehyde 3-phosphate + pyruvate + H(+) = 1-deoxy-D-xylulose 5-phosphate + CO2 [RHEA:12605]
